Thiamine biosynthesis

Organism: Ostreococcus lucimarinus
Source: Plant Reactome R-OLU-1119629; GO: thiamine biosynthetic process (GO:0009228)

Inferred computationally, by protein orthology, from the curated rice pathway; names of forms and residue numbers follow that pathway's proteins.

Part of: Cofactor biosyntheses

Steps, following the curated links (steps without a link are placed after those that make their inputs):

Reaction 1: phosphomethylpyrimidine kinase
Inputs: hydroxymethylpyrimidine phosphate + ATP
Outputs: 4-amino-5-hydroxymethyl-2-methylpyrimidine-pyrophosphate + ADP
Location: cytosol
Catalyst: OSTLU_17535, phosphomethylpyrimidine kinase activity (EC 2.7.4.7)
Where:
  hydroxymethylpyrimidine phosphate = 4-amino-2-methyl-5-phosphooxymethylpyrimidine
  4-amino-5-hydroxymethyl-2-methylpyrimidine-pyrophosphate = 4-amino-2-methyl-5-diphosphooxymethylpyrimidine
Leads to: step 2

Reaction 2: thiamine-phosphate diphosphorylase
Inputs: 4-methyl-5-(beta-hydroxyethyl)thiazole phosphate + 4-amino-5-hydroxymethyl-2-methylpyrimidine-pyrophosphate
Outputs: TMP + PPi
Location: cytosol
Catalyst: OSTLU_17535, thiamine-phosphate diphosphorylase activity (EC 2.5.1.3)
Where:
  4-methyl-5-(beta-hydroxyethyl)thiazole phosphate = 4-methyl-5-(2-phosphonooxyethyl)thiazole
  TMP = thiamine(1+) monophosphate

Reaction 3: 1-deoxy-D-xylulose-5-phosphate synthase
Inputs: D-glyceraldehyde-3-phosphate + PYR
Outputs: 1-deoxy-D-xylulose 5-phosphate + CO2
Location: cytosol
Catalyst: DXS, 1-deoxy-D-xylulose-5-phosphate synthase activity (EC 2.2.1.7)
Where:
  D-glyceraldehyde-3-phosphate = glyceraldehyde 3-phosphate
  PYR = pyruvate
Leads on, in another pathway, to: 2-C-methyl-D-erythritol-4-phosphate+NADP+->1-deoxy-D-xylulose 5-phosphate+NADPH (in Methylerythritol phosphate pathway)

Participating genes (2): DXS, OSTLU_17535